Mycobacterium tuberculosis DK9897
=================================

Carbohydrate-active enzymes of this genome, by CAZy family (locus or protein name [GenBank protein]).
Taxonomy ID: 1773
Lineage: cellular organisms; Bacteria; Bacillati; Actinomycetota; Actinomycetes; Mycobacteriales; Mycobacteriaceae; Mycobacterium; complex; Mycobacterium tuberculosis
Glycoside Hydrolases (GH) in 29 proteins; GlycosylTransferases (GT) in 45 proteins; Carbohydrate Esterases (CE) in 15 proteins; Carbohydrate-Binding Modules (CBM) in 7 proteins

GH3 (2): BTU11_01015 [APR55701.1]; BTU11_01285 [APR55751.1]
GH5 (1): BTU11_17000 [APR58398.1]
GH6 (1): BTU11_00340 [APR55587.1]
GH12 (1): BTU11_05975 (fragment) [APR56528.1]
GH13 (4): BTU11_00690 [APR55646.1]; BTU11_07275 [APR56757.1]; BTU11_08555 [APR56986.1]; BTU11_13540 [APR57820.1]
GH15 (1): BTU11_13140 [APR59451.1]
GH16 (1): BTU11_01675 [APR55821.1]
GH38 (1): BTU11_03485 (fragment) [APR56116.1]
GH57 (1): BTU11_16635 [APR58337.1]
GH65 (1): BTU11_18685 [APR58678.1]
GH76 (1): BTU11_01930 [APR55861.1]
GH77 (1): BTU11_09715 [APR59370.1]
GH92 (1): BTU11_03110 [APR56055.1]
GH183 (2): BTU11_09565 [APR57157.1]; BTU11_20345 [APR59651.1]
GHnc (7): BTU11_10250 [APR59380.1]; BTU11_21390 [APR59123.1]; BTU11_05565 [APR56467.1]; BTU11_06735 [APR56661.1]; BTU11_13060 [APR57742.1]; BTU11_13420 [APR57803.1]; BTU11_13870 [APR57875.1]
GT1 (5): BTU11_08365 [APR56949.1]; BTU11_16230 [APR58269.1]; BTU11_16210 [APR58266.1]; BTU11_15040 [APR58067.1]; BTU11_08355 [APR56947.1]
GT2 (14): BTU11_17960 [APR59590.1]; BTU11_03745 [APR56160.1]; BTU11_08320 [APR56943.1]; BTU11_08330 [APR59338.1]; BTU11_20760 [APR59019.1]; BTU11_08300 [APR56939.1]; BTU11_02870 (fragment) [APR59220.1]; BTU11_19915 [APR58894.1]; BTU11_08220 [APR56927.1]; BTU11_20890 [APR59041.1]; BTU11_20780 [APR59023.1]; BTU11_08310 [APR56941.1]; BTU11_16200 [APR58264.1]; BTU11_11185 [APR59398.1]
GT4 (7): BTU11_02570 [APR55966.1]; BTU11_11915 [APR57557.1]; BTU11_16640 [APR58338.1]; BTU11_02960 (fragment) [APR56032.1]; BTU11_01215 [APR55737.1]; BTU11_06635 [APR56645.1]; BTU11_14335 [APR57957.1]
GT20 (1): BTU11_19165 [APR58759.1]
GT28 (1): BTU11_11730 [APR57529.1]
GT35 (1): BTU11_07280 [APR56758.1]
GT39 (1): BTU11_05455 [APR59275.1]
GT51 (2): BTU11_20200 [APR58938.1]; BTU11_00275 [APR59155.1]
GT53 (3): BTU11_20815 [APR59028.1]; BTU11_20820 [APR59029.1]; BTU11_20825 [APR59030.1]
GT81 (1): BTU11_06615 [APR56642.1]
GT83 (1): BTU11_08935 [APR59353.1]
GT85 (1): BTU11_20810 [APR59027.1]
GT87 (2): BTU11_06360 (PimE) [APR56596.1]; BTU11_11880 [APR57552.1]
GT89 (1): BTU11_20875 [APR59667.1]
GT119 (2): BTU11_11735 [APR57530.1]; BTU11_00100 [APR55548.1]
GTnc (2): BTU11_08360 [APR56948.1]; BTU11_14695 [APR58013.1]
CE1 (6): BTU11_10260 [APR57277.1]; BTU11_20870 [APR59039.1]; BTU11_20865 [APR59038.1]; BTU11_05125 (fragment) [APR56397.1]; BTU11_00705 [APR55649.1]; BTU11_05130 (fragment) [APR56398.1]
CE4 (1): BTU11_06005 [APR56534.1]
CE5 (5): BTU11_10805 [APR57370.1]; BTU11_12525 [APR57654.1]; BTU11_18960 [APR58727.1]; BTU11_18965 [APR59616.1]; BTU11_09590 (fragment) [APR57160.1]
CE9 (1): BTU11_18315 [APR58618.1]
CE14 (2): BTU11_06420 [APR56607.1]; BTU11_05915 [APR56518.1]
CBM2 (2): BTU11_10825 [APR57374.1]; BTU11_05960 (fragment) [APR56525.1]
CBM13 (1): BTU11_07765 [APR56844.1]
CBM48+GH13 (3): BTU11_07270 [APR56756.1]; BTU11_08550 [APR56985.1]; BTU11_08560 [APR59342.1]
CBM50+CBM50+CBM50 (1): BTU11_07035 [APR56715.1]